D-gluconate degradation in Sphaerosporella brunnea

Class: Carbohydrate acid metabolism. Proteins placed by automatic annotation (unreviewed entries).

Member: gluconokinase (EC 2.7.1.12). Genes: FN846DRAFT_979478 (A0A5J5ECS6)
  D-gluconate + ATP = 6-phospho-D-gluconate + ADP + H(+) [RHEA:19433]
